PpGpp biosynthesis in Ruoffia halotolerans

Class: Purine metabolism. Proteins placed by automatic annotation (unreviewed entries).

Sub-pathway: ppGpp from GTP
Step 1 of 2: GTP diphosphokinase (EC 2.7.6.5). Genes: HW423_04230 (A0A839A4R2)
  GTP + ATP = guanosine 3'-diphosphate 5'-triphosphate + AMP [RHEA:22088]

Not placed at a step:
Other members. Genes: HW423_09710 (A0A839A7K4)
